# Cellular respiration > tricarboxylic acid cycle > isocitrate dehydrogenase heterodimer

Organism: Oryza sativa ssp. indica
Source: MapMan bin assignment (PLAZA 5.0)

Cellular respiration > tricarboxylic acid cycle > isocitrate dehydrogenase heterodimer > catalytic component (1):
OsR498G0100653900.01

Cellular respiration > tricarboxylic acid cycle > isocitrate dehydrogenase heterodimer > regulatory component (2):
- OsR498G0204234400.01
- OsR498G0408767400.01

Identifier: 2.3.3
Parent bin: Cellular respiration > tricarboxylic acid cycle
Child terms with annotated genes: Cellular respiration > tricarboxylic acid cycle > isocitrate dehydrogenase heterodimer > catalytic component (1); Cellular respiration > tricarboxylic acid cycle > isocitrate dehydrogenase heterodimer > regulatory component (2)
